# Protein modification > phosphorylation > protein kinase (Haspin)

Organism: Setaria italica
Source: MapMan bin assignment (PLAZA 5.0)

Genes assigned to this bin (1):
- Seita.2G406200

Identifier: 18.4.11
Parent bin: Protein modification > phosphorylation
